Organism: Zea mays P39
Source: MaizeGDB_E2P2_P39 E2P2 pathway table (computationally predicted pathway/genome database)

Steps:
1. ATP + L-methionine + H2O => S-adenosyl-L-methionine + phosphate + diphosphate (EC 2.5.1.6)
   enzyme: methionine adenosyltransferase, encoded by Zm00040ab139690, Zm00040ab353770, Zm00040ab362260, Zm00040ab378090, Zm00040ab444510
   follows step 4
2. S-adenosyl-L-methionine + a demethylated methyl acceptor => S-adenosyl-L-homocysteine + a methylated methyl acceptor + H+ (EC 2.1.1)
   no enzyme is linked to this step in the database
3. S-adenosyl-L-homocysteine + H2O => L-homocysteine + adenosine (EC 3.3.1.1)
   enzyme: adenosylhomocysteinase, encoded by Zm00040ab096950, Zm00040ab181190
4. 5-methyltetrahydropteroyl tri-L-glutamate + L-homocysteine => tetrahydropteroyl tri-L-glutamate + L-methionine (EC 2.1.1.14)
   enzyme: 5-methyltetrahydropteroyltriglutamate--homocysteine S-methyltransferase, encoded by Zm00040ab034590, Zm00040ab056080, Zm00040ab232920

Genes (10): Zm00040ab139690, Zm00040ab353770, Zm00040ab362260, Zm00040ab378090, Zm00040ab444510, Zm00040ab096950, Zm00040ab181190, Zm00040ab034590, Zm00040ab056080, Zm00040ab232920

The pathway described above is: S-adenosyl-L-methionine cycle II

Identifier: PWY-5041
Synonyms: activated methyl cycle; SAM cycle
Pathway class: S-adenosyl-L-methionine Biosynthesis
Evidence in the reference record: computational

Summary (from the reference record of this pathway):
About 20% of methionine is used as a building block of proteins, and the rest of the methionine pool is converted to S-adenosyl-L-methionine (SAM) which is a methyl donor used for many cellular transmethylation reactions. Utilization of the methyl group of SAM is coupled by recycling of the homocysteinyl moiety and regeneration of methionine via the S-adenosyl-L-methionine cycle II (SAM cycle), also known as the activated methyl cycle. Within the SAM cycle, upon donating the methyl group, SAM is converted to S-adenosyl-L-homocysteine (SAH). SAH is then hydrolyzed to homocysteine by SAH hydrolase. The SAH hydrolase reaction is reversible and the equilibrium favors the synthesis of SAH not the hydrolysis of SAH. Thus removal of the hydrolysis products, homocysteine and adenosine, is critical to continual the SAM cycle, which is achieved by metabolizing homocysteine to methione via methione synthase. SAM is then regenerated from methionine to finish the cycle. The pathway is believed to occur universally in many organisms and is located in the cytosol[PMID 15024005]. The SAM cycle was shown to operate in young tea leaves where caffeine biosynthesis also occurs. The methyl group donated by SAM and the adenosine released from SAH were both incorporated to caffeine [PMID 11418110]. The methyl group is used in the three N-methylation steps of caffeine biosynthesis, whereas adenosine is one of the sources of the purine ring of caffeine.
